PpGpp biosynthesis in Kangiella geojedonensis

Class: Purine metabolism. Proteins placed by automatic annotation (unreviewed entries).

Sub-pathway: ppGpp from GDP
Step 1 of 1: guanosine-3',5'-bis(diphosphate) 3'-diphosphatase (EC 3.1.7.2). Genes: TQ33_0159 (A0A0F6RBH5)
  guanosine 3',5'-bis(diphosphate) + H2O = GDP + diphosphate + H(+) [RHEA:14253]
